Organism: Punica granatum
Source: MapMan bin assignment (PLAZA 5.0)

Genes assigned to this bin (3):
- PGR083G1236
- PGR142G3101
- PGR142G3852

MapMan bin: Cell wall organisation > cutin and suberin > cutin polyester biosynthesis > cutin synthase (CD)
Identifier: 21.9.5.2
Parent bin: Cell wall organisation > cutin and suberin > cutin polyester biosynthesis
